# Photosynthesis > photophosphorylation > cyclic electron flow

Organism: Physcomitrium patens
Source: MapMan bin assignment (PLAZA 5.0)

Photosynthesis > photophosphorylation > cyclic electron flow > PGR5-PGRL1 complex (4):
- Pp3c3_19870
- LOC112285341 (protein PROTON GRADIENT REGULATION 5, chloroplastic)
- LOC112287583 (PGR5-like protein 1B, chloroplastic)
- LOC112276988 (uncharacterized LOC112276988)

Identifier: 1.1.6
Parent bin: Photosynthesis > photophosphorylation
Child terms with annotated genes: Photosynthesis > photophosphorylation > cyclic electron flow > PGR5-PGRL1 complex (4)
